Multi-process regulation > phosphatidylinositol and inositol phosphate system > biosynthesis > phosphatidylinositol synthase (PIS)
Oryza sativa ssp. indica, MapMan bin assignment (PLAZA 5.0)

Identifier: 27.5.1.1
Parent bin: Multi-process regulation > phosphatidylinositol and inositol phosphate system > biosynthesis

Genes assigned to this bin (2):
- OsR498G0612343300.01
- OsR498G0202874400.01
